Nitrogen metabolism - Vibrio aquimaris
KEGG pathway vaq00910
Organism: Vibrio aquimaris (Prokaryotes > Bacteria > other Gammaproteobacteria > Vibrio)
Derived from the reference map by orthology, which does not show that the pathway is active here.
Only part of this genome's gene assignments is listed here.
Class: Metabolism > Energy metabolism

The biological process of the nitrogen cycle is a complex interplay among different microorganisms catalyzing different reactions, where nitrogen is found in various oxidation states ranging from +5 in nitrate to -3 in ammonia. The core nitrogen cycle involves four reduction pathways and two oxidation pathways. Nitrogen fixation is the process of reducing atmospheric molecular nitrogen to ammonia, a biologically useful reduced form incorporated into amino acids and other vital compounds. The ability of fixing atmospheric nitrogen by the nitrogenase enzyme complex is present in restricted prokaryotes (diazotrophs). The other reduction pathways are assimilatory nitrate reduction and dissimilatory nitrate reduction both for conversion to ammonia, and denitrification. Denitrification is a respiration in which nitrate or nitrite is reduced as a terminal electron acceptor under low oxygen or anoxic conditions, producing gaseous nitrogen compounds (N2, NO and N2O) to the atmosphere. The two oxidation pathways are nitrification and anaerobic ammonium oxidation (anammox). Nitrification is the oxidation of ammonia (NH3) with oxygen into nitrite followed by the oxidation of nitrite into nitrate. The first step is performed by ammonia-oxidizing microorganisms (e.g., Nitrosomonas and Nitrosococcus) and the second step by nitrite-oxidizing microorganisms (e.g., Nitrobacter). Anammox is a biochemical process of oxidizing ammonium (NH4+) into dinitrogen gas (N2) using nitrite as an electron acceptor. It occurs in the anammoxosome, a membrane bound compartment inside the cytoplasm, of anammox bacteria (e.g., Planctomycetes).

## Reactions
Carbamoyl phosphate => Carbamate. ATP + Carbamate <=> ADP + Carbamoyl phosphate (R01395, EC 2.7.2.2). Catalysed by carbamate kinase: arcC1 (FIV01_13520).
Ammonia => L-Glutamine. ATP + L-Glutamate + Ammonia <=> ADP + Orthophosphate + L-Glutamine (R00253, EC 6.3.1.2). Catalysed by glutamine synthetase: glnA (FIV01_00440).
L-Glutamate <=> Ammonia. L-Glutamate + NAD+ + H2O <=> 2-Oxoglutarate + Ammonia + NADH + H+ (R00243, EC 1.4.1.2). Catalysed by glutamate dehydrogenase: gdhB (FIV01_07130).
L-Glutamate <=> Ammonia. L-Glutamate + NADP+ + H2O <=> 2-Oxoglutarate + Ammonia + NADPH + H+ (R00248, EC 1.4.1.13). Catalysed by glutamate synthase (NADPH) large chain: gltB (FIV01_11960); glutamate synthase (NADPH) small chain: gltD (FIV01_11965).
L-Glutamine => L-Glutamate. 2 L-Glutamate + NADP+ <=> L-Glutamine + 2-Oxoglutarate + NADPH + H+ (R00114, EC 1.4.1.13). Catalysed by glutamate synthase (NADPH) large chain: gltB; glutamate synthase (NADPH) small chain: gltD.
CO2 => HCO3-. HCO3- + H+ <=> CO2 + H2O (R10092, EC 4.2.1.1). Catalysed by carbonic anhydrase: can (FIV01_12300); carbonic anhydrase: cah (FIV01_20360).
